Gene list: KEGG_DOLICHYLDIPHOSPHATASE
Species: Populus trichocarpa
Database: PlantGSEA
Description: dolichyldiphosphatase

Genes (1):
Potri.006G130700
